Organism: Solanum tuberosum
Source: MapMan bin assignment (PLAZA 5.0)

Genes assigned to this bin (1):
- LOC102589938 (uncharacterized LOC102589938)

MapMan bin: DNA damage response > nucleotide excision repair (NER) > multi-functional TFIIh complex > CAK kinase module > scaffolding subunit TFB3
Identifier: 14.6.3.1.1
Parent bin: DNA damage response > nucleotide excision repair (NER) > multi-functional TFIIh complex > CAK kinase module
